AGORA2 Enterococcus avium ATCC 14025: Phenylalanine metabolism
Organism: Enterococcus avium ATCC 14025
11 reactions and 21 genes.

1. 3-deoxy-D-arabino-heptulosonate 7-phosphate synthetase, EC 4.1.2.15
   D-Erythrose 4-phosphate + H2O + Phosphoenolpyruvate -> 2-Dehydro-3-deoxy-D-arabino-heptonate 7-phosphate + phosphate  (cytosol)
   Genes: unknown gene and g.29873.CDS.3094 and unknown gene

2. 3-dehydroquinate synthase, EC 4.2.3.4
   2-Dehydro-3-deoxy-D-arabino-heptonate 7-phosphate -> 3-Dehydroquinate + phosphate  (cytosol)
   Genes: g.29873.CDS.3715

3. 3-dehydroquinate dehydratase, irreversible, EC 4.2.1.10
   3-Dehydroquinate -> 3-Dehydroshikimate + H2O  (cytosol)
   Genes: g.29873.CDS.692 or g.29873.CDS.2078 or g.29873.CDS.3168

4. shikimate dehydrogenase, EC 1.1.1.25
   3-Dehydroshikimate + H+ + NADPH <-> NADP+ + Shikimate  (cytosol)
   Genes: g.29873.CDS.371 or g.29873.CDS.2964

5. shikimate kinase, EC 2.7.1.71
   ATP + Shikimate -> ADP + H+ + Shikimate 5-phosphate  (cytosol)
   Genes: 1140002.4.3823_1.peg

6. 3-phosphoshikimate 1-carboxyvinyltransferase, EC 2.5.1.19
   Phosphoenolpyruvate + Shikimate 5-phosphate <-> 5-O-(1-Carboxyvinyl)-3-phosphoshikimate + phosphate  (cytosol)
   Genes: 1140002.4.3824.peg

7. chorismate synthase, EC 4.2.3.5
   5-O-(1-Carboxyvinyl)-3-phosphoshikimate -> chorismate + phosphate  (cytosol)
   Genes: 1140002.4.3826_9.peg

8. chorismate mutase, EC 5.4.99.5
   chorismate -> Prephenate  (cytosol)
   Genes: 1140002.4.201_10.peg

9. L-arogenate:2-oxoglutarate aminotransferase, EC 2.6.1.57
   L-Arogenate + Oxaloacetate <-> L-aspartate + Prephenate  (cytosol)
   Genes: 1140002.4.1266_21.peg or 1140002.4.1544_21.peg or 1140002.4.2329_18.peg or 1140002.4.2870_21.peg or 1140002.4.3095_21.peg or 1140002.4.3440_20.peg or 1140002.4.3747_21.peg or 1140002.4.452_21.peg or 1140002.4.992_21.peg

10. prephenate dehydratase, EC 4.2.1.51
   H+ + Prephenate -> CO2 + H2O + keto-phenylpyruvate  (cytosol)
   Genes: 1140002.4.3822_13.peg

11. Phenylalanine Transaminase, EC 2.6.1.1, 2.6.1.42, 2.6.1.5, 2.6.1.57, 2.6.1.58, 2.6.1.9
   2-Oxoglutarate + L-phenylalanine <-> L-glutamate + keto-phenylpyruvate  (cytosol)
   Genes: 1140002.4.1266_21.peg or 1140002.4.1544_21.peg or 1140002.4.2329_18.peg or 1140002.4.2870_21.peg or 1140002.4.3095_21.peg or 1140002.4.3440_20.peg or 1140002.4.3747_21.peg or 1140002.4.452_21.peg or 1140002.4.992_21.peg